Glycerol degradation via glycerol kinase pathway in Cladophialophora psammophila CBS 110553

Class: Polyol metabolism. Proteins placed by automatic annotation (unreviewed entries).

Other members. Genes: A1O5_05792 (W9WRG6), A1O5_07346 (W9WW71), A1O5_00260 (W9X688)
